Entner-Doudoroff pathway in Paraburkholderia ginsengisoli

Class: Carbohydrate metabolism. Proteins placed by automatic annotation (unreviewed entries).

Member: phosphogluconate dehydratase (EC 4.2.1.12). Genes: edd (I6I06_14555, A0A7T4N1G6)
  6-phospho-D-gluconate = 2-dehydro-3-deoxy-6-phospho-D-gluconate + H2O [RHEA:17277]
